A/V-type ATP synthase in Candidatus Heimdallarchaeum endolithica

Genome GCA_021513715.1 (Asgardarchaeota); 7 of 8 orthologous groups present.

- NtpA, Archaeal/vacuolar-type H+-ATPase catalytic subunit A/Vma1 (COG1155; EC 7.1.2.2): K9W46_08845 (UJG42499.1, 1095 aa)
  ATP + H2O + 4 H(+)(in) = ADP + phosphate + 5 H(+)(out)
- NtpB, Archaeal/vacuolar-type H+-ATPase subunit B/Vma2 (COG1156; EC 7.1.2.2): K9W46_08840 (UJG42498.1, 480 aa)
  ATP + H2O + 4 H(+)(in) = ADP + phosphate + 5 H(+)(out)
- NtpI, Archaeal/vacuolar-type H+-ATPase subunit I/STV1 (COG1269; EC 7.1.2.2): K9W46_07465 (UJG42244.1, 1042 aa)
  ATP + H2O + 4 H(+)(in) = ADP + phosphate + 5 H(+)(out)
- NtpE, Archaeal/vacuolar-type H+-ATPase subunit E/Vma4 (COG1390; EC 7.1.2.2): K9W46_10775 (UJG42852.1, 209 aa)
  ATP + H2O + 4 H(+)(in) = ADP + phosphate + 5 H(+)(out)
- NtpD, Archaeal/vacuolar-type H+-ATPase subunit D/Vma8 (COG1394; EC 7.1.2.2): K9W46_08550 (UJG42445.1, 221 aa)
  ATP + H2O + 4 H(+)(in) = ADP + phosphate + 5 H(+)(out)
- NtpF, Archaeal/vacuolar-type H+-ATPase subunit F/Vma7 (COG1436; EC 7.1.2.2): K9W46_08590 (UJG42453.1, 109 aa)
  ATP + H2O + 4 H(+)(in) = ADP + phosphate + 5 H(+)(out)
- NtpC, Archaeal/vacuolar-type H+-ATPase subunit C/Vma6 (COG1527; EC 7.1.2.2): K9W46_07460 (UJG42243.1, 328 aa)
  ATP + H2O + 4 H(+)(in) = ADP + phosphate + 5 H(+)(out)
Not found in this genome: NtpH (COG2811)
